NAD(+) biosynthesis in Capnocytophaga endodontalis

Class: Cofactor biosynthesis. Proteins placed by automatic annotation (unreviewed entries).

Sub-pathway: nicotinate D-ribonucleotide from nicotinate
Step 1 of 1: nicotinate phosphoribosyltransferase (EC 6.3.4.21). Genes: pncB (CBG49_13975, A0A1Z4BS94)
  5-phospho-alpha-D-ribose 1-diphosphate + nicotinate + ATP + H2O = nicotinate beta-D-ribonucleotide + ADP + phosphate + diphosphate [RHEA:36163]

Sub-pathway: deamido-NAD(+) from nicotinate D-ribonucleotide
Step 1 of 1: nicotinate-nucleotide adenylyltransferase (EC 2.7.7.18). Genes: nadD (CBG49_08495, A0A1Z4BPC1)
  nicotinate beta-D-ribonucleotide + ATP + H(+) = deamido-NAD(+) + diphosphate [RHEA:22860]

Sub-pathway: NAD(+) from deamido-NAD(+) (ammonia route)
Step 1 of 1: NAD(+) synthase (EC 6.3.1.5). Genes: nadE (CBG49_01825, A0A1Z4BKY2)
  deamido-NAD(+) + NH4(+) + ATP = AMP + diphosphate + NAD(+) + H(+) [RHEA:21188]
